RNA polymerase - Methylotuvimicrobium buryatense
KEGG pathway mbur03020
Organism: Methylotuvimicrobium buryatense (Prokaryotes > Bacteria > other Gammaproteobacteria > Methylotuvimicrobium)
Genes are placed on KEGG's reference pathway by orthology. The organism may not use every step.
Class: Genetic Information Processing > Transcription

[Genes]
rpoB (EQU24_03840): DNA-directed RNA polymerase subunit beta [K03043; EC 2.7.7.6]
rpoC (EQU24_03845): DNA-directed RNA polymerase subunit beta' [K03046; EC 2.7.7.6]
EQU24_04000: DNA-directed RNA polymerase subunit alpha [K03040; EC 2.7.7.6]
EQU24_18895: DNA-directed RNA polymerase subunit omega [K03060; EC 2.7.7.6]
